S-adenosyl-L-methionine biosynthesis in Kribbella kalugense

Class: Amino-acid biosynthesis. Proteins placed by automatic annotation (unreviewed entries).

Sub-pathway: S-adenosyl-L-methionine from L-methionine
Step 1 of 1: methionine adenosyltransferase (EC 2.5.1.6). Genes: metK (EV650_0427, A0A4R7ZUA6)
  L-methionine + ATP + H2O = S-adenosyl-L-methionine + phosphate + diphosphate [RHEA:21080]
